Glyoxylate Metabolism in Bacillus beveridgei MLTeJB
Subsystem of EMBL GEMs Bacillus beveridgei MLTeJB, a genome-scale metabolic model of Bacillus beveridgei MLTeJB. It holds 3 reactions and 3 genes.
The model file names no subsystems; reactions are grouped by the subsystem or pathway that their identifiers have in BiGG, VMH, KEGG or MetaCyc, so a group may be only a fragment of its pathway.

- ATP + (R)-Glycerate → 3-Phospho-D-glycerate + ADP + H+ in the cytosol. Glycerate kinase (EC 2.7.1.31), encoded by WP_069365675.1.
- Glyoxylate + H+ + Nicotinamide adenine dinucleotide - reduced → Glycolate + Nicotinamide adenine dinucleotide in the cytosol. Glycolate dehydrogenase (NAD) (EC 1.1.1.79), encoded by WP_069364153.1 or WP_069365728.1.
- Glyoxylate + H+ + Nicotinamide adenine dinucleotide phosphate - reduced → Glycolate + Nicotinamide adenine dinucleotide phosphate in the cytosol. Glycolate dehydrogenase (NADP) (EC 1.1.1.79), encoded by WP_069364153.1 or WP_069365728.1.